M0R692
Organism: Rattus norvegicus (translated from human by orthology)
Evidence: text mining, prediction, high-throughput screens or automatic expansion of pathway diagrams; not curated as such by hand
Identifier: M0R692

Text-mined or predicted regulation:
Runx1 regulates transcription of M0R692 [PAZAR, DoRothEA confidence D; PMID 20019798]
Transcription factors without a cited paper, each regulates transcription of M0R692: A0A8I5ZMQ8, Egr1, Ets1, Foxa1, Tal1, Tfap2c [PAZAR, DoRothEA confidence D]